L-arginine degradation via AST pathway in Vibrio pectenicida

Class: Amino-acid degradation. Proteins placed by automatic annotation (unreviewed entries).

Sub-pathway: L-glutamate and succinate from L-arginine
Step 4 of 5: succinylglutamate-semialdehyde dehydrogenase (EC 1.2.1.71). Genes: astD (EJA03_08275, A0A3R9E0M0)
  N-succinyl-L-glutamate 5-semialdehyde + NAD(+) + H2O = N-succinyl-L-glutamate + NADH + 2 H(+) [RHEA:10812]
Step 5 of 5: succinylglutamate desuccinylase (EC 3.5.1.96). Genes: astE (EJA03_19070, A0A3R9F2N1)
  N-succinyl-L-glutamate + H2O = L-glutamate + succinate [RHEA:15169]
